Pyrimidine catabolism in Ethanoligenens harbinense YUAN 3
Subsystem of AGORA2 Ethanoligenens harbinense YUAN 3, a genome-scale metabolic model of Ethanoligenens harbinense YUAN 3, version 2.01. It holds 16 reactions and 8 genes.

reaction | equation | compartment | EC | gene rule | PMID
DHPM1: Dihydropyrimidinase (5, 6-Dihydrouracil) | 5,6-dihydrouracil + H2O → N-carbamoyl-beta-alaninate + H+ | cytosol | 3.5.2.2 | ETHHA_RS05940 | -
UPPN: B-Ureidopropionase | N-carbamoyl-beta-alaninate + H2O + 2 H+ → beta-alanine + CO2 + Ammonium | cytosol | 3.5.1.6 | ETHHA_RS05960 | -
DHPM2: Dihydropyrimidinase (Dihydrothymine) | 5,6-dihydrothymine + H2O → 3-Ureidoisobutyrate + H+ | cytosol | 3.5.2.2 | ETHHA_RS05940 | -
BUP2: Beta-Ureidopropionase (D-3-Amino-Isobutanoate Forming) | 3-Ureidoisobutyrate + H2O + 2 H+ → D-3-Amino-isobutanoate + CO2 + Ammonium | cytosol | - | ETHHA_RS05960 | -
DURAD: Dihydrouracil Dehydrogenase (NADP) | 5,6-dihydrouracil + NADP+ ⇌ H+ + NADPH + uracil | cytosol | 1.3.1.2 | ETHHA_RS05950 | -
PYNP2r: Pyrimidine-Nucleoside Phosphorylase (Uracil) | phosphate + Uridine ⇌ alpha-D-Ribose 1-phosphate + uracil | cytosol | 2.4.2.2, 2.4.2.3 | ETHHA_RS10270 | -
PYNP1: pyrimidine-nucleoside phosphorylase (cytosine) | cytosine + alpha-D-Ribose 1-phosphate → Cytidine + phosphate | cytosol | 2.4.2.2 | - | -
CYTD: Cytidine Deaminase | Cytidine + H2O + H+ → Ammonium + Uridine | cytosol | 3.5.4.5 | ETHHA_RS08260 | -
DURAD2: Dihydrothymin Dehydrogenase (NADP) | 5,6-dihydrothymine + NADP+ ⇌ H+ + NADPH + Thymine | cytosol | 1.3.1.2 | ETHHA_RS05950 | -
DUTPDP: DUTP Diphosphatase | dUTP + H2O → dUMP + H+ + Diphosphate | cytosol | 3.6.1.-, 3.6.1.23, 3.6.1.9 | ETHHA_RS01550 | -
NTD1: 5-Nucleotidase (dUMP) | dUMP + H2O → Deoxyuridine + phosphate | cytosol | 3.1.3.5, 3.1.3.89 | ETHHA_RS05070 or ETHHA_RS11605 | -
NTD2: 5-Nucleotidase (UMP) | H2O + UMP → phosphate + Uridine | cytosol | 3.1.3.5 | ETHHA_RS11605 or ETHHA_RS05070 | -
NTD3: 5-Nucleotidase (dCMP) | dCMP + H2O → Deoxycytidine + phosphate | cytosol | 3.1.3.5, 3.1.3.89 | ETHHA_RS11605 or ETHHA_RS05070 | -
DCYTD: Deoxycytidine Deaminase | Deoxycytidine + H2O + H+ → Deoxyuridine + Ammonium | cytosol | 3.5.4.5 | ETHHA_RS08260 | -
NTD4: 5-Nucleotidase (CMP) | CMP + H2O → Cytidine + phosphate | cytosol | 3.1.3.5, 3.1.3.91 | ETHHA_RS05070 or ETHHA_RS11605 | -
NTD5: 5-Nucleotidase (dTMP) | dTMP + H2O → phosphate + Thymidine | cytosol | 3.1.3.35, 3.1.3.5, 3.1.3.89 | ETHHA_RS11605 or ETHHA_RS05070 | -

Genes: ETHHA_RS05960, ETHHA_RS08260, ETHHA_RS05940, ETHHA_RS05950, ETHHA_RS01550, ETHHA_RS05070, ETHHA_RS11605, ETHHA_RS10270